Target: Ubc
Organism: Rattus norvegicus (translated from human by orthology)
Identifier: F1LML2

Regulation collected from pathway and interaction resources:
1. A6ILL7 activates Ubc [BioGRID, DIP, HINT, InnateDB, Lit-BM-17, SIGNOR; PMID 17692280, 18482987, 24681967, 25970461, 27848959, 31663737, 34648286, 8841133, 16007098, 16564012, 18601651, 19285159, 19373254, 20622874, 22216260, 22428841, 22878415, 23314748, 23563141, 24424410, 26876099, 27066941, 27613037, 28190767, 29576527, 31699778, 31951392, 34642328, 36114200, 17550899, 17980597, 26235645]
2. Uchl1 (Ubiquitin carboxyl-terminal hydrolase isozyme L1) activates Ubc [BioGRID, DIP, HINT, HPRD, KEGG-MEDICUS, Lit-BM-17, SIGNOR, SPIKE; PMID 33583181, 20439756, 20622874, 22284438, 23801757, 2532544, 27066941, 27501351, 28338014, 28935764, 29576527, 32865982, 33141564, 33238157, 33719392, 34129829, 34326324, 34642328, 36114200, 9521656, 16169070]
3. Otulin activates Ubc [BioGRID, HINT, Lit-BM-17, SIGNOR; PMID 37723562, 23708998, 23746843, 23827681, 24726327, 25527291, 28319114, 28919039, 29576527, 31056421, 34315543, 35170849, 36720498, 26235645]
4. Pink1 (Serine/threonine-protein kinase PINK1, mitochondrial) activates Ubc [HINT, SIGNOR, Sparser, iPTMnet; PMID 24751536, 24784582, 25474007, 25847540, 26162776, 27605430, 28438176, 36398858, 25857750]
5. A0A0G2K8Y1 acts on Ubc [PhosphoPoint, SPIKE; PMID 14743216, 17145710]
6. Map3k1 acts on Ubc [HINT, PhosphoPoint, SPIKE; PMID 14743216, 16845370]
7. Ripk3 acts on Ubc [PhosphoPoint, SPIKE; PMID 14743216]
8. Signalling regulators without a cited paper, each activates Ubc: A0A0G2QBZ5, A0A8I6G5P0, Eif1, Eif1-ps8, Eif1a, Eif1ax, Eif5, Eif5b, Eif6, Ppard, Rps6kb1, Rxra, Rxrg [Wang]
9. A0A0G2JSI8 induces transcription of Ubc [DoRothEA-A, DoRothEA-reviews, ExTRI, HTRIdb, DoRothEA confidence A; PMID 17409431, 17721441, 20610535]
10. Sp1 (Transcription factor Sp1) induces transcription of Ubc [DoRothEA-A, ENCODE-proximal, ExTRI, HTRI, HTRIdb, ReMap, TRRUST, DoRothEA confidence A; PMID 11872750, 17409431, 19733223]
11. Foxp3 regulates transcription of Ubc [HTRIdb; PMID 20554955]
12. Sp3 induces transcription of Ubc [DoRothEA-A, ExTRI, HTRI, HTRIdb, TRRUST, DoRothEA confidence A; PMID 19733223]
13. Yy1 induces transcription of Ubc [ExTRI, HOCOMOCO, JASPAR, NTNU.Curated, Pavlidis2021, ReMap, DoRothEA confidence C; PMID 23776572]
14. Transcription factors without a cited paper, each regulates transcription of Ubc: Rxra [KEGG, ReMap, DoRothEA confidence B]
15. Binding partners, no direction known: A0A0G2JUH9 [HINT, InnateDB, Lit-BM-17; PMID 19285159, 25969509, 26451915, 26506893, 32476569, 36114200]; A0A0G2JZP9 [HINT, HPRD, Lit-BM-17, SPIKE; PMID 14755250, 20676133, 15231748, 16189514]; A0A0G2K9L6 [DIP, HINT, Lit-BM-17; PMID 21455181, 22158122, 17006537, 19796170, 20005846, 22139374, 23986494, 28190767, 29694895, 34755089, 35274759, 36631489, 37831767, 18303026]; A0A8I5XVU7 [BioGRID, DIP, HINT, Lit-BM-17, SPIKE; PMID 19211026, 23955022, 34049206, 35210618, 22367539, 23201676, 11689694, 18954305, 19850743, 20622874, 22325355, 23287719, 23562397, 23827681, 24071738, 24361330, 25527291, 25590432, 25723849, 25752577, 25872870, 26752685, 26876099, 27066941, 27256865, 28190767, 29576527, 30718280, 32049508, 34642328, 36114200, 36822329, 17550899]; A0A8I5Y0P5 [DIP, HINT; PMID 25438670, 17719543, 19343052, 23644597, 25723849, 28881580, 29964046, 31628949]; A0A8I5Y5L2 [HINT, SPIKE; PMID 20460433, 20936779]; A0A8I5YBM5 [BioGRID, HINT, Lit-BM-17; PMID 16214370, 21098018]; A0A8I5YBW4 [BioGRID, HINT, InnateDB; PMID 18364390, 19285159, 21571784, 30659753]; A0A8I5ZZZ6 [BioGRID, HINT, InnateDB; PMID 31494268, 19285159, 28190767]; A0A8I6A0L1 [BioGRID, HINT; PMID 17851586, 32185393, 33390248, 19373254, 20622874, 29576527, 34610306]; A0A8I6A2Y9 [DIP, HINT, Lit-BM-17; PMID 21455181, 22158122, 17006537, 20005846, 21455180, 22791023, 23727886, 23986494, 24469399, 25494483, 26789245, 28190767, 28319114, 28978479, 29694895, 30017913, 30901564, 34599178, 35851409, 36631489, 36720498, 24726327]; A0A8I6ADL6 [DIP, HINT, IntAct, SPIKE; PMID 17206147, 18723677, 24509793, 10066434, 10570937, 11950839, 17318178, 18539148, 19933270, 20347421]; A0A8I6AK00 [BioGRID, HINT; PMID 18758443, 32636467]; A0A8I6AL23 [BioGRID, DIP, HINT, InnateDB, Lit-BM-17; PMID 14748687, 17961127, 26649818, 15334086, 18029035, 19285159, 19373254, 20622874, 21095585, 22099304, 23032186, 23032187, 23827681, 27732584, 34839354]; A0A8I6G5T8 [DIP, HINT; PMID 18264111, 19475398, 20007692, 21965653, 34642328]; A0A8I6G5V3 [DIP, DOMINO, HINT, IntAct, SPIKE; PMID 19805293, 22056774, 17290220, 12145204, 16023600, 17170710, 18566590, 19098711, 19166840, 19619542, 24143256, 30017913, 9450543]; A6HEJ9 [HINT, InnateDB, Lit-BM-17; PMID 18212736, 19285159, 23032186, 28190767, 28319114, 33182596, 34161781]; A6HJD2 [DIP, HINT; PMID 17873885, 17185394, 17218787, 17349954, 17525341, 20351172, 21965653, 27977889]; A6HJD4 [DOMINO, HINT, IntAct, Lit-BM-17, SPIKE; PMID 19427866, 19250911, 23649778, 24692539, 24879152, 28190767, 31699778]; A6HPZ0 [HINT, Lit-BM-17; PMID 17711858, 22195557, 23287719, 25485838, 25527291, 27501351, 29576527, 34129829]; A6IC17 [HINT, SPIKE; PMID 18636086, 19380491]; A6IDU4 [BioGRID, HINT; PMID 34272906, 24811749]; A6IK30 [HINT, InnateDB; PMID 19285159, 19373254, 27916521]; A6IRS3 [DIP, HINT; PMID 22466964, 24076655, 31699778]; A6IY06 [BioGRID, HINT, Lit-BM-17, SPIKE; PMID 20159559, 16763556, 23248005, 31699778]; A6JCR8 [DIP, HINT; PMID 17597759, 22427669, 27182664]; A6JIT0 [DOMINO, HINT, IntAct, Lit-BM-17, SPIKE; PMID 17304240, 16357261, 16763556, 20129057, 21791603, 31699778, 25766642]; A6JSK4 [HPRD, SPIKE; PMID 16904669]; A6JU13 [BioGRID, HINT; PMID 31278784, 29576527]; A6K0W2 [HINT, Lit-BM-17; PMID 23300079, 25127239]
16. Binding partners, no direction known: A6K8Z0 [BioGRID, DIP, HINT, Lit-BM-17; PMID 28537071, 18723677, 24316736, 20347421, 20353940, 22496338, 22959436, 23801757, 24912152, 30097011, 34642328, 17550899]; A6KIB5 [HPRD, SPIKE; PMID 16169070]; A6KL57 [BioGRID, HINT; PMID 28286874, 29526694, 37824531, 30982635, 31699778, 34356632, 36114200]; Adrm1 [BioGRID, DIP, HINT, IntAct, Lit-BM-17, SPIKE; PMID 18497817, 18497827, 23153250, 20059542, 24361330, 25702870, 27396824, 28190767, 30664872, 31064842, 31699778, 32857986, 38509117]; Amfr [DIP, HINT, Lit-BM-17; PMID 16407162, 23123110, 12847084, 15331598, 16868077, 18216283, 20126661, 23246001, 25409783, 31699778, 11724934, 21343306]; Arih1 [DIP, HINT; PMID 21532592, 27312108, 28552575, 33536622]; Arrb2 [BioGRID, HINT, Lit-BM-17; PMID 21378163, 15782195, 17620599]; Atxn3 [BioGRID, HINT, IntAct, Lit-BM-17, SPIKE; PMID 16020535, 16040601, 16118278, 23659897, 25144244, 25988170, 29661116, 12857950, 12938929, 12944474, 14559776, 14602712, 18599482, 19153604, 20622874, 20865150, 20943656, 21118805, 23314748, 23625928, 25231079, 25448680, 25527291, 28190767, 28918024, 29576527]; Bcr [HINT, Lit-BM-17; PMID 20675402, 23950177]; Birc2 [DIP, HINT; PMID 25383668, 18022362, 18931663, 19373254, 21048196, 21113135, 25494483, 27182664]; Bmi1 [HINT, SPIKE; PMID 19233177, 20601937]; Brap [HINT, Lit-BM-17; PMID 25820252, 28190767, 28768733, 17550899]; Cbl [BioGRID, HINT, Lit-BM-17; PMID 23851457, 26548852, 14661060, 15117950, 15273720, 17679095, 18508924, 18596201, 27609087, 28319114]; Cblb [DIP, HINT, InnateDB; PMID 16007098, 22158902, 14661060, 18596201, 19285159, 19880507, 23851457, 30659753, 31699778]; Ccdc50 [HINT, InnateDB, Lit-BM-17; PMID 18029035, 19285159, 20654576, 28190767, 32612200]; Cdc42 [HINT, SPIKE; PMID 31478661, 20936779]; Cdkn2b [BioGRID, DIP; PMID 28190767, 20208519, 23851489]; Cul1 [DIP, HINT; PMID 18264111, 16874460, 27001857, 32051583]; Cyld [BioGRID, HINT; PMID 17851586, 32185393, 33390248, 19373254, 20622874, 29576527, 34610306]; Daxx [HINT, Lit-BM-17, SPIKE; PMID 16810318, 20936779]; Dazap2 [HPRD, SPIKE; PMID 16189514, 16713569]; Denr [HINT, HPRD, IntAct, SPIKE; PMID 16874301, 16936636]; Dhx30 [DOMINO, SPIKE; PMID 17255935]; Dnajb2 [HINT, InnateDB, Lit-BM-17; PMID 15936278, 19285159]; Eif3f [HINT, SPIKE; PMID 18354498, 19073596]; Epn1 [HINT, InnateDB; PMID 16497222, 19285159, 23314748, 28190767, 31699778]; Epn2 [HINT, InnateDB; PMID 19285159, 28190767, 31699778]; F1LV21 [HINT, SPIKE; PMID 15159412, 16429130, 17599067, 28190767]; Faap20 [DIP, HINT, Lit-BM-17; PMID 22266823, 22343915, 22705371, 25414354, 25799058, 26318859]; Fancd2 [BioGRID, HINT; PMID 29463306, 22855611, 32269332, 36170365]
17. Binding partners, no direction known: Fis1 [HPRD, SPIKE; PMID 16874301]; Gga1 [BioGRID, HINT, InnateDB, Lit-BM-17; PMID 17494868, 14660606, 15143060, 19285159]; Gga3 [BioGRID, HINT, Lit-BM-17; PMID 15494413, 20484053, 14660606, 15701688, 15966896, 16135791, 16497223, 17116753, 28190767]; Grb2 [HINT, SPIKE; PMID 12577067, 19850743]; Hdac6 [BioGRID, HINT, HPRD, Lit-BM-17, SPIKE; PMID 24023063, 12354939, 15171253, 20129057, 21690293, 24035499, 25342804, 28190767, 34642328, 35476995, 36114200, 17512543, 25429107]; Hgs [DOMINO, HINT, HPRD, IntAct, Lit-BM-17, SPIKE; PMID 12207904, 11916981, 11988743, 12230472, 12750381, 16429130, 16735510, 18626516, 20504764, 23314748, 26456826, 28190767, 28581508, 31699778, 16771824]; Hspa8 [HPRD, SPIKE; PMID 16169070]; Ide [HINT, Lit-BM-17; PMID 21185309]; Ikbkg [BioGRID, DIP, HINT, InnateDB, IntAct, Lit-BM-17, SPIKE; PMID 21153314, 21622647, 25736757, 25736758, 27669734, 28939760, 32726587, 17101977, 19675569, 21455180, 21455181, 14743216, 16603398, 16874300, 17363905, 17702576, 18212736, 19033441, 19185524, 19285159, 19303852, 19373254, 19422324, 19763089, 21113135, 21212807, 21862579, 22099304, 22605335, 23746843, 23986494, 25296760, 25409927, 26740240, 28190767, 28319114, 29111346, 32019898, 32410369, 35851409, 36720498, 21803029, 21811235, 23807287]; Irak1 [HINT, SPIKE; PMID 16884718, 19675569]; Josd1 [HINT, Lit-BM-17; PMID 19382171, 21118805, 23625928, 29576527]; Jun [BioGRID, HINT, Lit-BM-17, SPIKE; PMID 15469925, 19343052, 20936779]; Klf1 [DIP, HINT, Lit-BM-17, SPIKE; PMID 24139988, 16579989]; Klf5 [DOMINO, HINT, SPIKE; PMID 17320083, 20484041]; Lck [HINT, Lit-BM-17; PMID 18539162, 19850743]; Malt1 [HINT, SPIKE; PMID 17948050, 31980531]; Map3k7 [HINT, IntAct, SPIKE; PMID 16845370, 19820695, 28190767, 32410369]; Marchf5 [DOMINO, SPIKE; PMID 16874301]; Mark3 [DIP, Lit-BM-17; PMID 17726107]; Mdm4 [HINT, SPIKE; PMID 16511560, 17110929, 24755078]; Myc [HINT, IntAct, SPIKE; PMID 16376880, 16996503, 19131971]; Myo6 [HINT, Lit-BM-17; PMID 26971995, 28190767, 29398621, 31371777, 16196087, 17550899]; N4bp1 [HINT, InnateDB; PMID 19285159, 28190767, 30659753, 31319543, 38697117]; Nedd4 [DIP, HINT, Lit-BM-17; PMID 25438670, 17013377, 17719543, 19343052, 21399620, 23644597, 26371805, 26949039, 29964046]; Nedd4l [HINT, Lit-BM-17; PMID 20064473, 22496338, 23644597, 25752577, 28461335, 29964046, 19343052]; Nedd8 [HINT, Lit-BM-17, SPIKE; PMID 19782077, 23105008, 18274552, 21145461]; Nfkb2 [HINT, SPIKE; PMID 14743216, 18617892]; Nploc4 [BioGRID, HINT, Lit-BM-17, SPIKE; PMID 12644454, 28525741, 17070805, 25752573, 28190767, 34642328, 35271311, 17550899]; Npm1 [BioGRID, HINT, SPIKE; PMID 20713529, 18259216]; Nsfl1c [HINT, InnateDB; PMID 16007098, 19285159, 28190767, 31699778]
18. Binding partners, no direction known: Optn [HINT, InnateDB, KEGG, Lit-BM-17; PMID 17702576, 18212736, 19285159, 21408173, 21617041, 21862579, 23178947, 25969509, 26365381, 26451915, 27035970, 27552911, 28190767, 28319114, 29133525, 29394115, 31155706, 23414517]; Otub2 [HINT, Lit-BM-17; PMID 18954305, 23827681, 25590432, 29576527]; Otud5 [BioGRID, DIP, HINT; PMID 22245969, 12938929, 17991829, 23827681, 28190767, 29576527, 30659753, 34642328, 36114200]; Otud7b [BioGRID, HINT, HPRD, Lit-BM-17; PMID 22179831, 20622874, 23827681, 25723849, 25752577, 26876099, 27732584, 29576527, 31699778, 31937588, 34642328, 12682062]; Pcna [HINT, SPIKE; PMID 16763556, 20064529, 20305653, 22203964, 22592530, 34642328]; Plaa [HINT, Lit-BM-17; PMID 19423704, 27753622]; Psmd2 [DIP, HINT; PMID 26912900, 12938929, 28190767, 30664872]; Psmd4 [BioGRID, DIP, HINT, HPRD, InnateDB, IntAct, Lit-BM-17, SPIKE; PMID 12095625, 16222312, 17368669, 8570649, 9488668, 16007098, 12938929, 14585839, 15826667, 16497222, 16799550, 16862145, 19240029, 19285159, 19683493, 19796170, 19798103, 20059542, 20542005, 23314748, 23649778, 24361330, 25666615, 28082312, 28190767, 29966650, 30664872, 31699778, 32157086, 32783951]; Pten [DIP, HINT, Lit-BM-17; PMID 18716620, 26280536, 18498243, 24798731]; Rabgef1 [BioGRID, HINT; PMID 16407276, 21356307, 16499958, 17341663, 22428841, 28082312, 28190767, 29360040]; Rad18 [HINT, InnateDB, Lit-BM-17; PMID 17550899, 19285159, 19850743, 20935496, 22343915, 22742833, 25162118, 25756347]; Rad23a [BioGRID, DIP, HINT, InnateDB, Lit-BM-17; PMID 12643283, 15949443, 16405905, 18234089, 19620964, 22542781, 24318982, 16007098, 23562397, 23823328, 12938929, 14621999, 15004330, 16799550, 17408689, 19285159, 19850743, 22428841, 23314748, 24361330, 25752573, 28190767, 30659753, 30668904, 31699778, 34329467, 34356632, 36114200, 16712842, 19013454]; Rad23b [HINT, IntAct, Lit-BM-17, SPIKE; PMID 12832454, 20059542, 23314748, 23649778, 25752573, 28190767, 31699778, 35358511, 32296183, 16712842]; Rap1a [DOMINO, SPIKE; PMID 17318188]; Rap1b [DOMINO, SPIKE; PMID 17318188]; Rchy1 [DIP, HINT, SPIKE; PMID 19043414, 17568776, 19483087, 20452352]; Rela [HINT, IntAct, SPIKE; PMID 17183367, 17468759, 19262565, 19322197, 19339690, 14743216]; Rhoa [HINT, SPIKE; PMID 12938929, 15710384, 19782033, 20553488]; Rig1 [BioGRID, DIP, DOMINO, HINT, SPIKE; PMID 20403326, 17460044, 24590070, 18636086, 19675569, 23264040, 36654136]; Rnf115 [HINT, Lit-BM-17; PMID 17462600, 18819927]; Rnf11l2 [HINT, HPRD, Lit-BM-17, SPIKE; PMID 14755250, 20676133, 15231748, 16189514]; Rnf168 [DIP, HINT; PMID 22266820, 26503038, 21041483, 22742833, 28240985, 28406400, 29330428, 31699778]; Rnf169 [BioGRID, HINT; PMID 22733822, 22742833, 28406400, 31699778]; Rps27a [DIP, HINT, KEGG, Wang; PMID 19465916, 20133640, 21455180, 21455181, 22367539, 19850743, 35271311]; Rybp [HINT, IntAct, Lit-BM-17, SPIKE; PMID 17070805, 29320735]; Sfpq [HINT, HPRD, Lit-BM-17, SPIKE; PMID 12938929, 19850743, 23314748, 16169070]; Sh3kbp1 [BioGRID, DOMINO, HINT, IntAct, Lit-BM-17; PMID 19111555, 17244534, 18680311, 24039852]; Sharpin [DIP, HINT; PMID 21455181, 22158122, 28190767, 29694895]; Snca [BioGRID, HINT, Lit-BM-17; PMID 11603807, 18070888, 19224863, 21358815, 19651786]; Sqstm1 [BioGRID, DIP, DOMINO, HINT, InnateDB, IntAct, Lit-BM-17, SPIKE; PMID 12857745, 15176995, 25494214, 29147513, 37818680, 16007098, 17389358, 25686248, 19427866, 15340068, 16691492, 18083707, 19250911, 19285159, 19850743, 19931284, 21903097, 23314748, 23649778, 24642144, 25042851, 25311206, 25723488, 25969509, 26413874, 27158844, 28190767, 28322253, 29966650, 30659753, 31699778, 31857589, 33665565, 34329467, 35366418, 8702753, 21900206, 17550899, 19049332, 22017874, 22674379, 23989536, 26043024]
19. Binding partners, no direction known: Stam [BioGRID, DOMINO, HINT, IntAct, Lit-BM-17, SPIKE; PMID 19111546, 21187078, 23035694, 12750381, 17078930, 20150893, 20504764, 23314748, 26456826, 26601948, 28190767, 31699778, 16771824]; Stam2 [BioGRID, HINT, Lit-BM-17, SPIKE; PMID 21121635, 12750381, 18626516, 20504764, 22841719, 26601948, 27725184, 28190767, 31699778]; Stambp [BioGRID, DIP, HINT, Lit-BM-17; PMID 24961813, 26368668, 23201676, 16431367, 19373254, 20622874, 23562397, 24151880, 25527291, 25752577, 26601948, 26876099, 28319114, 33576509]; Tab1 [HINT, SPIKE; PMID 16845370, 28190767]; Tab2 [BioGRID, DIP, HINT, Lit-BM-17, SPIKE; PMID 22819327, 22158122, 14743216, 15327770, 19373254, 19927120, 19935683, 23986494, 25296760, 25527291, 25752573, 28190767, 30348973, 32410369, 34242591, 21811235, 23807287]; Tab3 [DIP, HINT, Lit-BM-17; PMID 22158122, 15327770, 19820708, 19927120, 25642820, 28190767, 30348973]; Tollip [BioGRID, HINT, InnateDB; PMID 12628920, 19285159, 23314748, 23880770, 25042851, 28190767]; Tom1 [BioGRID, DIP, HINT, Lit-BM-17, SPIKE; PMID 31350523, 26320582, 15047686, 16199040, 23314748, 28190767, 17550899]; Tp53 [DIP, DOMINO, HINT, IntAct, SPIKE; PMID 12640129, 17470788, 17592138, 18172499, 18359851, 18413597, 18695251, 19196987, 19556538, 19805293, 20173098, 21857681, 22056774, 24667498, 17290220, 15989956, 16579792, 17098746, 17139261, 17159902, 17170702, 17268548, 17568776, 17879958, 18309296, 18388957, 18566590, 19098711, 19332559, 19364824, 19483087, 19536131, 19619542, 19798103, 19816404, 19857530, 20124408, 20694676, 20847049, 21521785, 21965653]; Traf2 [DIP, HINT, SPIKE; PMID 20577214, 14743216, 15327770, 22029577, 22179575, 22184250]; Traf6 [DIP, HINT, IntAct, SPIKE; PMID 19091944, 19675569, 26068852, 14743216, 15125833, 15327770, 17703191, 18239685, 19465916, 19820695, 22029577, 25494483, 29176576, 29537486, 30355448]; Trim21 [BioGRID, HINT; PMID 23455675, 18022694, 21045130, 31582740, 36807144]; Tsg101 [BioGRID, HINT, Lit-BM-17, SPIKE; PMID 12006492, 15053872, 11916981, 17229889, 20654576, 26456826, 28190767, 35120596, 19542561]; Uba1 [DIP, HINT, KEGG, Lit-BM-17; PMID 17597759, 21209336, 12938929, 19850743, 24816100, 27182664, 28190767, 30279270, 8550581, 9644242, 17550899, 17980597]; Uba2 [BioGRID, HINT; PMID 28267209, 10217437]; Uba52l1 [DIP, Wang; PMID 19465916, 20133640, 21455180, 21455181, 22367539]; Ubac1 [HINT, IntAct; PMID 28190767, 32296183]; Ubac2 [BioGRID, HINT; PMID 23760507, 22119785, 28190767, 31699778]; Ubap1 [HINT, InnateDB; PMID 19285159, 21757351, 26456826, 28190767]; Ubash3a [HINT, SPIKE; PMID 15159412, 16429130, 17599067, 28607106]; Ubb [DIP, HINT, Wang; PMID 19465916, 20133640, 21455180, 21455181, 22367539, 33238157, 37185902]; Ubc [BioGRID, DIP, HINT, Lit-BM-17; PMID 29111344, 29426858, 8107144, 19465916, 20133640, 21455180, 21455181, 22367539, 11173499, 11733996, 12507430, 12938929, 15937902, 16647719, 17240395, 17550252, 18042044, 18724939, 19030552, 19264966, 19303852, 19373254, 19475398, 19664638, 19683493, 19731378, 19766637, 19825828, 20622874, 20728431, 21095585, 21757738, 21900242, 22139374, 22325355, 22352468, 22542781, 23032187, 23123110, 23287719, 23708998, 23823328, 23827681, 23955022, 24123543, 24316736, 24590070, 24912152, 25752577, 26436197, 26949039, 27050132, 27552911, 28943312, 29133469, 29266436, 29394115, 31110362, 31634471, 31732457, 32393759, 32567101, 34161781, 34239127, 34529927, 34998453, 36538933, 37938554, 38697117, 17550899]; Ube2b [DIP, HINT, Lit-BM-17, SPIKE; PMID 21422291, 10388568, 12524449, 21965653, 17550899, 25582440]; Ube2d1 [DIP, HINT; PMID 21857666, 22842904, 21095585, 21396940, 29667579, 30884854, 34581668, 36481767]; Ube2d2 [DIP, HINT, Lit-BM-17; PMID 18264111, 20152160, 22902369, 12524449, 20064473, 22325355, 22496338, 23851457, 23955022, 25801170, 27182664, 28190767, 30287686, 30884854, 32051583, 32350255, 32416094, 34642328, 35246518, 36831384]; Ube2d3 [BioGRID, DIP, HINT, Lit-BM-17; PMID 24446487, 20133640, 16543155, 17170710, 22551455, 24403071, 28190767, 30631154, 30884854, 30901564, 32747811, 34642328, 21900206]; Ube2k [BioGRID, DIP, HINT, Lit-BM-17; PMID 20826778, 25799589, 16007098, 18264111, 16868077, 21281599, 22496338, 23105008, 24361330, 24882218, 24912152, 30336976, 32101714, 33576509, 34397214, 34642328, 35027744, 35271311, 8125920, 9857030, 11916981]; Ube2l3 [DIP, HINT, KEGG; PMID 18264111, 21532592, 12938929, 19850743, 33536622, 34642328, 36631489, 9628897]; Ube2l6 [DIP, HINT; PMID 18264111, 19928833]; Ube2n [BioGRID, HINT, Lit-BM-17; PMID 30420781, 32488130, 11504715, 12569095, 12847084, 12938929, 14517261, 17964296, 20613989, 22325355, 22367539, 23105008, 24361330, 26148049, 27182664, 29667579, 29950522, 30342007, 30884854, 31582740, 31634471, 31638574, 32398758, 33619271, 34642328, 36831384, 9644242, 17550899]
20. Binding partners, no direction known: Ube2r2 [HINT, Lit-BM-17; PMID 27044868, 34642328, 34942047, 38326650, 38382526, 21900206]; Ube2s [HINT, Lit-BM-17; PMID 12524449, 12938929, 20622874, 21376237, 25306918, 28943312, 30017913, 30631154, 31230944, 33082289, 34642328, 34942047]; Ube2v2 [BioGRID, HINT, Lit-BM-17; PMID 16518696, 11504715, 12569095, 12834344, 17218787, 27182664, 29667579]; Ube3a [BioGRID, DIP, HINT; PMID 23439649, 21532592, 28190767, 28924046, 9575161]; Ubl7 [BioGRID, HINT, InnateDB; PMID 16731964, 19285159, 28190767, 30659753, 31699778]; Ubqln1 [DIP, HINT, Lit-BM-17, SPIKE; PMID 16007098, 23823328, 15004330, 15147878, 16799550, 18241885, 19798103, 20059542, 22428841, 23649778, 24361330, 25752573, 30659753, 31175912, 31699778]; Ubr5 [HINT, Lit-BM-17; PMID 12938929, 17897937, 28190767]; Ubxn1 [BioGRID, HINT, InnateDB; PMID 32039147, 15362974, 19285159, 20351172, 21135095, 28190767, 31699778]; Uchl3 [BioGRID, HINT, Lit-BM-17; PMID 30589182, 36142702, 10518943, 14673145, 15531586, 18601651, 19154770, 20622874, 22284438, 23801757, 25590432, 27066941, 28190767, 28338014, 28935764, 29576527, 32865982, 33141564, 33238157, 34642328, 35349166, 36114200, 9521656, 9790970]; Uchl3 [BioGRID, HINT, Lit-BM-17; PMID 30589182, 36142702, 10518943, 14673145, 15531586, 18601651, 19154770, 20622874, 22284438, 23801757, 25590432, 27066941, 28190767, 28338014, 28935764, 29576527, 32865982, 33141564, 33238157, 34642328, 35349166, 36114200, 9521656, 9790970]; Ufd1 [BioGRID, HINT, Lit-BM-17; PMID 16004872, 23314748, 28190767, 34642328, 17550899]; Uimc1 [BioGRID, DIP, HINT, Lit-BM-17; PMID 19944020, 20698691, 24627472, 23562397, 23823328, 17311814, 17525341, 19261749, 19305427, 19536136, 22350954, 22605335, 22689573, 23314748, 25756347, 28082312, 28190767, 30668904, 31699778, 35938958, 19015238, 23211528]; Usp15 [BioGRID, HINT; PMID 16005295, 19373254, 20622874, 24850914, 25527291, 27256865, 28088760, 28190767, 29576527, 34642328, 36114200]; Usp16 [BioGRID, HINT; PMID 32110315, 15171253, 22195557, 28190767, 29576527, 34642328]; Usp19 [BioGRID, HINT; PMID 35613680, 24356957, 28190767, 29576527]; Usp2 [BioGRID, HINT, Lit-BM-17; PMID 16905103, 20516210, 25764917, 26588485, 29449607, 33067239, 19373254, 20622874, 20940148, 23211065, 23287719, 24361330, 25527291, 26876099, 27436899, 27501351, 27613037, 28319114, 28536428, 29576527, 33141564]; Usp21 [DIP, HINT; PMID 23201676, 20622874, 21399617, 22195557, 22298430, 23287719, 25527291, 27436899, 27501351, 28536428, 28943312]; Usp28 [BioGRID, HINT, Lit-BM-17; PMID 25359778, 32963944, 19850743, 26268556, 29131570, 29576527, 30926242, 30926243, 34129829, 22626734]; Usp3 [BioGRID, HINT; PMID 10480896, 28190767, 29576527, 34642328, 36114200]; Usp30 [BioGRID, DIP, HINT; PMID 28945247, 32484330, 24896179, 25621951, 25527291, 29576527, 34129829]; Usp4 [BioGRID, HINT; PMID 25404403, 30150323, 20595234, 22195557, 29576527, 34642328]; Usp7 [BioGRID, HINT; PMID 29056420, 29249604, 12507430, 14506283, 17651432, 20622874, 22195557, 27256865, 27501351, 29045385, 29576527, 30651545, 34129829, 34642328, 36114200]; Usp9x [BioGRID, HINT; PMID 30914461, 29576527, 34642328, 36114200]; Vcp [BioGRID, HINT, SPIKE; PMID 11483959, 12938929, 12944474, 27407164, 27753622, 28190767, 34642328, 35271311, 36114200]; Vps28 [HINT, SPIKE; PMID 11916981, 28190767]; Vps36 [DIP, HINT, Lit-BM-17; PMID 17057716, 16973552]; Wrnip1 [HINT, SPIKE; PMID 17550899, 23314748, 25872870, 28190767, 18613717]; Xiap [BioGRID, HINT, IntAct, Lit-BM-17, SPIKE; PMID 22194841, 17318174, 18931663, 23259674]; Yod1 [HINT, Lit-BM-17; PMID 19818707, 23827681, 27066941, 27753622]; Ywhab [DOMINO, HPRD, SPIKE; PMID 15324660]
21. Binding partners, no direction known: Ywhag [DOMINO, HPRD, SPIKE; PMID 15324660]; Ywhaz [DOMINO, HPRD, SPIKE; PMID 15324660]; Zfand5 [DOMINO, HINT, Lit-BM-17, SPIKE; PMID 16424905, 21923101, 30254168]; Zfand6 [HINT, InnateDB; PMID 19285159, 23314748, 28190767]; Zranb1 [HINT, Lit-BM-17; PMID 18281465, 19373254, 20622874, 22157957, 23827681, 25527291, 25752573, 25752577, 28190767, 35915203]